A KEGG organism pathway
Organism: Achromobacter ruhlandii SCCH3:ACH 33-1365
Derived from the reference map by orthology, which does not show that the pathway is active here.
Only part of this genome's gene assignments is listed here.

## Reaction sequence 1 (genes listed for only part of it)
Step 1: L-Methionine => S-Adenosyl-L-methionine. Orthophosphate + Diphosphate + S-Adenosyl-L-methionine <=> ATP + L-Methionine + H2O (R00177, EC 2.5.1.6). Catalysed by S-adenosylmethionine synthetase: metK (AruCF_5528).
Step 2: S-Adenosyl-L-methionine => S-Adenosyl-L-homocysteine. Reaction R04858.
Step 3: S-Adenosyl-L-homocysteine => L-Homocysteine. S-Adenosyl-L-homocysteine + H2O <=> Adenosine + L-Homocysteine (R00192, EC 3.13.2.1). Catalysed by adenosylhomocysteinase: ahcY (AruCF_5510).
Step 4: L-Serine + L-Homocysteine => L-Cystathionine. Reaction R01290.

## Further reactions
- 5,10-Methylenetetrahydrofolate <=> 5,10-Methenyltetrahydrofolate. 5,10-Methylenetetrahydrofolate + NADP+ <=> 5,10-Methenyltetrahydrofolate + NADPH (R01220, EC 1.5.1.5). Catalysed by methylenetetrahydrofolate dehydrogenase (NADP+) / methenyltetrahydrofolate cyclohydrolase: AruCF_3278.
- 5,10-Methenyltetrahydrofolate <=> 10-Formyltetrahydrofolate. 5,10-Methenyltetrahydrofolate + H2O <=> 10-Formyltetrahydrofolate + H+ (R01655, EC 3.5.4.9). Catalysed by methylenetetrahydrofolate dehydrogenase (NADP+) / methenyltetrahydrofolate cyclohydrolase: AruCF_3278.
- Tetrahydrofolate <=> 5,10-Methylenetetrahydrofolate. [Protein]-S8-aminomethyldihydrolipoyllysine + Tetrahydrofolate <=> Dihydrolipoylprotein + 5,10-Methylenetetrahydrofolate + Ammonia (R04125, EC 2.1.2.10). Catalysed by glycine cleavage system T protein (aminomethyltransferase): gcvT (AruCF_4452).
- 5,10-Methenyltetrahydrofolate => Folinic acid. Folinic acid <=> 5,10-Methenyltetrahydrofolate + H2O (R02300, EC 2.1.2.10). Catalysed by glycine cleavage system T protein (aminomethyltransferase): gcvT.
- 10-Formyltetrahydrofolate => Tetrahydrofolate. 10-Formyltetrahydrofolate + H2O <=> Formate + Tetrahydrofolate (R00944, EC 3.5.1.10). Catalysed by formyltetrahydrofolate deformylase: AruCF_5163.
- 10-Formyltetrahydrofolate <=> Tetrahydrofolate. 10-Formyltetrahydrofolate + 1-(5'-Phosphoribosyl)-5-amino-4-imidazolecarboxamide <=> Tetrahydrofolate + 1-(5'-Phosphoribosyl)-5-formamido-4-imidazolecarboxamide (R04560, EC 2.1.2.3). Catalysed by phosphoribosylaminoimidazolecarboxamide formyltransferase / IMP cyclohydrolase: AruCF_5094.

Name of this pathway: One carbon pool by folate - Achromobacter ruhlandii SCCH3:ACH 33-1365
KEGG pathway aruh00670
Class: Metabolism > Metabolism of cofactors and vitamins
